# Cellular respiration > oxidative phosphorylation > alternative NAD(P)H dehydrogenase activities > type-II NAD(P)H dehydrogenase activities > NAD(P)H dehydrogenase (NDC)

Organism: Secale cereale
Source: MapMan bin assignment (PLAZA 5.0)

Genes assigned to this bin (1):
- GWHGASIY021056

Identifier: 2.4.2.1.3
Parent bin: Cellular respiration > oxidative phosphorylation > alternative NAD(P)H dehydrogenase activities > type-II NAD(P)H dehydrogenase activities
